MapMan bin: Cell cycle organisation > mitosis and meiosis > sister chromatid separation > cohesin regulator complex > component SCC3
Species: Trifolium pratense
Database: MapMan bin assignment (PLAZA 5.0)
Identifier: 13.3.4.1.5
Parent bin: Cell cycle organisation > mitosis and meiosis > sister chromatid separation > cohesin regulator complex

Genes assigned to this bin (1):
- TPR.G32282
